Gut microbiome atlas model msp_0505: Glycolysis / Gluconeogenesis
Organism: unclassified Oscillibacter (metagenomic species pangenome msp_0505)
18 reactions.
The model file names no subsystems; reactions are grouped by the subsystem or pathway that their identifiers have in BiGG, VMH, KEGG or MetaCyc, so a group may be only a fragment of its pathway.

1. ATP:oxaloacetate carboxy-lyase (transphosphorylating) (rxn00247), EC 4.1.1.49
   ATP + Oxaloacetate + H+ => ADP + CO2 + Phosphoenolpyruvate  (cytosol)

2. ATP:pyruvate O2-phosphotransferase (rxn00148), EC 2.7.1.40
   ADP + Phosphoenolpyruvate => ATP + Pyruvate  (cytosol)

3. pyruvate:thiamin diphosphate acetaldehydetransferase (rxn00011), EC 1.2.4.1, 2.2.1.6, 4.1.1.1
   Pyruvate + TPP + H+ => CO2 + 2-Hydroxyethyl-ThPP  (cytosol)

4. 2-(alpha-Hydroxyethyl)thiamine diphosphate:lipoamide (rxn02342), EC 1.2.4.1
   Lipoamide + 2-Hydroxyethyl-ThPP => TPP + S-Acetyldihydrolipoamide  (cytosol)

5. pyruvate:ferredoxin 2-oxidoreductase (CoA-acetylating) (rxn13974), EC 1.2.7.1
   CoA + Pyruvate + 2 Oxidizedferredoxin => CO2 + Acetyl-CoA + 2 H+ + 2 Reducedferredoxin  (cytosol)

6. alpha-D-Glucose 1-phosphate 1,6-phosphomutase (rxn00704), EC 5.4.2.2, 5.4.2.5
   Glucose-1-phosphate <=> D-glucose-6-phosphate  (cytosol)

7. alpha-D-Glucose 6-phosphate ketol-isomerase (rxn01977), EC 5.1.3.15, 5.3.1.9
   D-glucose-6-phosphate <=> beta-D-Glucose 6-phosphate  (cytosol)

8. beta-D-Glucose 6-phosphate ketol-isomerase (rxn02380), EC 5.3.1.9
   beta-D-Glucose 6-phosphate <=> D-fructose-6-phosphate  (cytosol)

9. D-Glyceraldehyde-3-phosphate:NAD+ oxidoreductase(phosphorylating) (rxn00781), EC 1.2.1.12, 1.2.1.13, 1.2.1.59
   NAD + Phosphate + Glyceraldehyde3-phosphate <=> NADH + 1,3-Bisphospho-D-glycerate  (cytosol)

10. ATP:3-phospho-D-glycerate 1-phosphotransferase (rxn01100), EC 2.7.2.3
   ADP + 1,3-Bisphospho-D-glycerate => ATP + H+ + 3-Phosphoglycerate  (cytosol)

11. 2-Phospho-D-glycerate 2,3-phosphomutase (rxn01106), EC 5.4.2.1, 5.4.2.4
   2-Phospho-D-glycerate <=> 3-Phosphoglycerate  (cytosol)

12. alpha-D-Glucose 1-epimerase (rxn01171), EC 5.1.3.3
   D-Glucose <=> beta-D-Glucose  (cytosol)

13. ATP:D-glucose 6-phosphotransferase (rxn01169), EC 2.7.1.1, 2.7.1.2
   ATP + beta-D-Glucose => ADP + beta-D-Glucose 6-phosphate  (cytosol)

14. Protein-N(pai)-phosphohistidine:sugar N(pai)-phosphotransferase (rxn06231), EC 2.7.1.69
   D-Glucose + H+ + Protein N-pros-phosphohistidine => D-glucose-6-phosphate + Protein histidine  (cytosol)

15. Protein-N(pai)-phosphohistidine:sugar N(pai)-phosphotransferase (rxn06678), EC 2.7.1.69
   H+ + Salicin + Protein N-pros-phosphohistidine => Salicin-6P + Protein histidine  (cytosol)

16. Salicin 6-phosphate glucohydrolase (rxn03482), EC 3.2.1.86
   H2O + Salicin-6P => beta-D-Glucose 6-phosphate + Saligenin  (cytosol)

17. Protein-N(pai)-phosphohistidine:sugar N(pai)-phosphotransferase (rxn06860), EC 2.7.1.69
   H+ + Ursin + Protein N-pros-phosphohistidine => Arbutin-6P + Protein histidine  (cytosol)

18. Arbutin 6-phosphate glucohydrolase (rxn03481), EC 3.2.1.86
   H2O + Arbutin-6P => Quinol + beta-D-Glucose 6-phosphate  (cytosol)